Protein sumoylation in Cucumis melo

Class: Protein modification. Proteins placed by automatic annotation (unreviewed entries).

Other members. Genes: LOC103499703 (A0A1S3CD63), LOC103501758 (A0A1S3CK96), LOC103501788 (A0A1S3CLF9)
